A KEGG organism pathway
Organism: Marinomonas posidonica (Prokaryotes > Bacteria > other Gammaproteobacteria > Marinomonas)
Derived from the reference map by orthology, which does not show that the pathway is active here.
Only part of this genome's gene assignments is listed here.

Reaction sequence 1 (genes listed for only part of it)
(1) Oxaloacetate => Phosphoenolpyruvate. ATP + Oxaloacetate <=> ADP + Phosphoenolpyruvate + CO2 (R00341, EC 4.1.1.49). Catalysed by phosphoenolpyruvate carboxykinase (ATP): Mar181_0752.
(2) Phosphoenolpyruvate <=> 2-Phospho-D-glycerate. 2-Phospho-D-glycerate <=> Phosphoenolpyruvate + H2O (R00658, EC 4.2.1.11). Catalysed by enolase 1/2/3: Mar181_2606.
(3) 2-Phospho-D-glycerate <=> 3-Phospho-D-glycerate (R01518, EC 5.4.2.12). Catalysed by 2,3-bisphosphoglycerate-independent phosphoglycerate mutase: Mar181_2981.
(4) 3-Phospho-D-glycerate <=> 3-Phospho-D-glyceroyl phosphate. Reaction R01512.
(5) 3-Phospho-D-glyceroyl phosphate <=> D-Glyceraldehyde 3-phosphate. D-Glyceraldehyde 3-phosphate + Orthophosphate + NAD+ <=> 3-Phospho-D-glyceroyl phosphate + NADH + H+ (R01061, EC 1.2.1.12). Catalysed by glyceraldehyde 3-phosphate dehydrogenase (phosphorylating): Mar181_0367, Mar181_2761.
(6) D-Glyceraldehyde 3-phosphate <=> Glycerone phosphate. Reaction R01015.
(7) Glycerone phosphate + D-Glyceraldehyde 3-phosphate <=> D-Fructose 1,6-bisphosphate. Reaction R01068.
(8) D-Fructose 1,6-bisphosphate => D-Fructose 6-phosphate. Reaction R00762.

Further reactions
* alpha-D-Glucose => alpha-D-Glucose 6-phosphate. ATP + alpha-D-Glucose <=> ADP + alpha-D-Glucose 6-phosphate (R01786, EC 2.7.1.2). Catalysed by glucokinase: Mar181_2834.
* [Dihydrolipoyllysine-residue acetyltransferase] S-acetyldihydrolipoyllysine <=> Acetyl-CoA + Enzyme N6-(dihydrolipoyl)lysine. Acetyl-CoA + Enzyme N6-(dihydrolipoyl)lysine <=> CoA + [Dihydrolipoyllysine-residue acetyltransferase] S-acetyldihydrolipoyllysine (R02569, EC 2.3.1.12). Catalysed by pyruvate dehydrogenase E2 component (dihydrolipoyllysine-residue acetyltransferase): Mar181_1671.
* alpha-D-Glucose <=> beta-D-Glucose (R01602, EC 5.1.3.3). Catalysed by aldose 1-epimerase: Mar181_1372.
* beta-D-Glucose => beta-D-Glucose 6-phosphate. ATP + beta-D-Glucose <=> ADP + beta-D-Glucose 6-phosphate (R01600, EC 2.7.1.2). Catalysed by glucokinase: Mar181_2834.
* alpha-D-Glucose 6-phosphate <=> beta-D-Glucose 6-phosphate (R02739, EC 5.1.3.15). Catalysed by glucose-6-phosphate 1-epimerase: Mar181_3041.

This pathway is Glycolysis / Gluconeogenesis - Marinomonas posidonica.
KEGG pathway mpc00010
Class: Metabolism > Carbohydrate metabolism

Modules complete in this genome
* Glycolysis, core module involving three-carbon compounds (M00002)
* Gluconeogenesis, oxaloacetate => fructose-6P (M00003)
